# Mycoplasmoides pneumoniae 519

Carbohydrate-active enzymes of this genome, by CAZy family (locus or protein name [GenBank protein]).
Taxonomy ID: 2104
Lineage: cellular organisms; Bacteria; Bacillati; Mycoplasmatota; Mycoplasmoidales; Mycoplasmoidaceae; Mycoplasmoides
GlycosylTransferases (GT) in 3 proteins

GT2 (3): BIX61_00155 [ARQ41267.1]; BIX61_00415 [ARQ41314.1]; BIX61_02755 [ARQ41699.1]